A KEGG organism pathway
Organism: Nocardia nova (Prokaryotes > Bacteria > Actinomycetota > Nocardia)
The steps and any description are KEGG's general ones. This genome's genes are matched to them by orthology.

Reactions:
* Dolichyl phosphate D-mannose + [Protein]-L-serine <=> Dolichyl phosphate + G13027 (R07620, EC 2.4.1.109). Catalysed by dolichyl-phosphate-mannose-protein mannosyltransferase: NONO_c66670, NONO_c73160.

This pathway is Other types of O-glycan biosynthesis - Nocardia nova.
KEGG pathway nno00514
Class: Metabolism > Glycan biosynthesis and metabolism

O-linked glycosylation is the attachment of monosaccharides to the hydroxyl groups of amino acids, mostly serine and threonine, and is found in eukaryotes, archaea and bacteria. O-glycans exhibit diverse types of modifications where the innermost monosaccharide is N-acetylgalactosamine (map00512), mannose in mammals (map00515), and others (this map) including N-acetylglucosamine, fucose, glucose, galactose, mannose in yeast and arabinose in plants.
